Organism: Ignisphaera aggregans DSM 17230. Proteins placed by automatic annotation (unreviewed entries).

Sub-pathway: UDP-N-acetyl-alpha-D-glucosamine from N-acetyl-alpha-D-glucosamine 1-phosphate
Step 1 of 1: UDP-N-acetylglucosamine diphosphorylase (EC 2.7.7.23); glucosamine-1-phosphate N-acetyltransferase (EC 2.3.1.157). Genes: Igag_1093 (E0SNW0)
  N-acetyl-alpha-D-glucosamine 1-phosphate + UTP + H(+) = UDP-N-acetyl-alpha-D-glucosamine + diphosphate [RHEA:13509]
  alpha-D-glucosamine 1-phosphate + acetyl-CoA = N-acetyl-alpha-D-glucosamine 1-phosphate + CoA + H(+) [RHEA:13725]

Pathway: UDP-N-acetyl-alpha-D-glucosamine biosynthesis (nucleotide-sugar biosynthesis) in Ignisphaera aggregans DSM 17230.
